# Nutrient uptake > metal homeostasis > iron > iron storage

Organism: Schrenkiella parvula
Source: MapMan bin assignment (PLAZA 5.0)

Nutrient uptake > metal homeostasis > iron > iron storage > non-haem ferritin (4):
- Sp3g09380
- Sp4g22630
- Sp5g06440
- Sp6g40860

Nutrient uptake > metal homeostasis > iron > iron storage > iron transporter (PIC) (1):
- Sp3g28570

Nutrient uptake > metal homeostasis > iron > iron storage > iron transporter (VIT) (1):
Sp2g13230

Identifier: 25.4.2.4
Parent bin: Nutrient uptake > metal homeostasis > iron
Child terms with annotated genes: Nutrient uptake > metal homeostasis > iron > iron storage > non-haem ferritin (4); Nutrient uptake > metal homeostasis > iron > iron storage > iron transporter (PIC) (1); Nutrient uptake > metal homeostasis > iron > iron storage > iron transporter (VIT) (1)
